MapMan bin: Amino acid metabolism > biosynthesis > glutamate family > glutamate-derived amino acids > proline > alternative pathway
Species: Actinidia chinensis
Database: MapMan bin assignment (PLAZA 5.0)
Identifier: 4.1.1.1.4.2
Parent bin: Amino acid metabolism > biosynthesis > glutamate family > glutamate-derived amino acids > proline
Child terms with annotated genes: Amino acid metabolism > biosynthesis > glutamate family > glutamate-derived amino acids > proline > alternative pathway > ornithine aminotransferase (1)

Amino acid metabolism > biosynthesis > glutamate family > glutamate-derived amino acids > proline > alternative pathway > ornithine aminotransferase (1):
Actinidia39586
